Organism: Brevundimonas halotolerans. Proteins placed by automatic annotation (unreviewed entries).

Member: phosphatidylglycerol--prolipoprotein diacylglyceryl transferase (EC 2.5.1.145). Genes: lgt (FHS65_000880, A0A7W9A2X7)
  L-cysteinyl-[prolipoprotein] + a 1,2-diacyl-sn-glycero-3-phospho-(1'-sn-glycerol) = an S-1,2-diacyl-sn-glyceryl-L-cysteinyl-[prolipoprotein] + sn-glycerol 1-phosphate + H(+) [RHEA:56712]

Pathway: lipoprotein biosynthesis (diacylglyceryl transfer) (protein modification) in Brevundimonas halotolerans.
